L-tryptophan biosynthesis in Allobrachymonas denitrificans DSM 15123

Class: Amino-acid biosynthesis. Proteins placed by automatic annotation (unreviewed entries).

Sub-pathway: L-tryptophan from chorismate
Step 1 of 5: anthranilate synthase (EC 4.1.3.27). Genes: trpE (SAMN02745977_02486, A0A1H8KVT8)
  chorismate + L-glutamine = anthranilate + pyruvate + L-glutamate + H(+) [RHEA:21732]
Step 2 of 5: anthranilate phosphoribosyltransferase (EC 2.4.2.18). Genes: trpD (SAMN02745977_02488, A0A1H8KW91)
  N-(5-phospho-beta-D-ribosyl)anthranilate + diphosphate = 5-phospho-alpha-D-ribose 1-diphosphate + anthranilate [RHEA:11768]
Step 3 of 5: phosphoribosylanthranilate isomerase (EC 5.3.1.24). Genes: trpF (SAMN02745977_00620, A0A1H8EAB0)
  N-(5-phospho-beta-D-ribosyl)anthranilate = 1-(2-carboxyphenylamino)-1-deoxy-D-ribulose 5-phosphate [RHEA:21540]
Step 4 of 5: indole-3-glycerol-phosphate synthase (EC 4.1.1.48). Genes: trpC (SAMN02745977_02490, A0A1H8KW97)
  1-(2-carboxyphenylamino)-1-deoxy-D-ribulose 5-phosphate + H(+) = (1S,2R)-1-C-(indol-3-yl)glycerol 3-phosphate + CO2 + H2O [RHEA:23476]
Step 5 of 5: tryptophan synthase (EC 4.2.1.20). Genes: trpA (SAMN02745977_00618, A0A1H8EA09), trpB (SAMN02745977_00619, A0A1H8EB57), trpB (SAMN02745977_01047, A0A1H8FGS6)
  (1S,2R)-1-C-(indol-3-yl)glycerol 3-phosphate + L-serine = D-glyceraldehyde 3-phosphate + L-tryptophan + H2O [RHEA:10532]
